A KEGG organism pathway
Organism: Hydractinia symbiolongicarpus (Eukaryotes > Animals > other Eumetazoa > Cnidarians)
The steps and any description are KEGG's general ones. This genome's genes are matched to them by orthology.

## Reactions
1D-myo-Inositol 3-phosphate => myo-Inositol. 1D-myo-Inositol 3-phosphate + H2O <=> myo-Inositol + Orthophosphate (R01187, EC 3.1.3.25). Catalysed by myo-inositol-1(or 4)-monophosphatase: 130614382.
myo-Inositol + CDP-diacylglycerol => 1-Phosphatidyl-D-myo-inositol. CDP-diacylglycerol + myo-Inositol <=> CMP + 1-Phosphatidyl-D-myo-inositol (R01802, EC 2.7.8.11). Catalysed by CDP-diacylglycerol--inositol 3-phosphatidyltransferase: 130624177.
1-Phosphatidyl-D-myo-inositol => 1,2-Diacyl-sn-glycerol + Inositol 1-phosphate. 1-Phosphatidyl-D-myo-inositol + H2O <=> Inositol 1-phosphate + 1,2-Diacyl-sn-glycerol (R03332, EC 3.1.4.11). Catalysed by phosphatidylinositol phospholipase C, gamma-1: 130614374; phosphatidylinositol phospholipase C, delta: 130630477, 130648980; phosphatidylinositol phospholipase C, beta: 130640865.
Inositol 1-phosphate => myo-Inositol. Inositol 1-phosphate + H2O <=> myo-Inositol + Orthophosphate (R01185, EC 3.1.3.25). Catalysed by myo-inositol-1(or 4)-monophosphatase: 130614382.
1,2-Diacyl-sn-glycerol => Phosphatidate. ATP + 1,2-Diacyl-sn-glycerol <=> ADP + Phosphatidate (R02240, EC 2.7.1.107). Catalysed by diacylglycerol kinase (ATP): 130622125, 130635888, 130647487, 130649613, 130654775.
Phosphatidate => CDP-diacylglycerol. CTP + Phosphatidate <=> Diphosphate + CDP-diacylglycerol (R01799, EC 2.7.7.41). Catalysed by phosphatidate cytidylyltransferase: 130629156.
1-Phosphatidyl-D-myo-inositol => 1-Phosphatidyl-1D-myo-inositol 4-phosphate. ATP + 1-Phosphatidyl-D-myo-inositol <=> ADP + 1-Phosphatidyl-1D-myo-inositol 4-phosphate (R03361, EC 2.7.1.67). Catalysed by phosphatidylinositol 4-kinase A: 130630388; phosphatidylinositol 4-kinase type 2: 130644840; phosphatidylinositol 4-kinase B: 130662624.
1-Phosphatidyl-1D-myo-inositol 4-phosphate => 1-Phosphatidyl-D-myo-inositol 4,5-bisphosphate. ATP + 1-Phosphatidyl-1D-myo-inositol 4-phosphate <=> ADP + 1-Phosphatidyl-D-myo-inositol 4,5-bisphosphate (R03469, EC 2.7.1.68). Catalysed by 1-phosphatidylinositol-4-phosphate 5-kinase: 130656788.
1-Phosphatidyl-D-myo-inositol 4,5-bisphosphate => D-myo-Inositol 1,4,5-trisphosphate + 1,2-Diacyl-sn-glycerol. 1-Phosphatidyl-D-myo-inositol 4,5-bisphosphate + H2O <=> D-myo-Inositol 1,4,5-trisphosphate + 1,2-Diacyl-sn-glycerol (R03435, EC 3.1.4.11). Catalysed by phosphatidylinositol phospholipase C, gamma-1: 130614374; phosphatidylinositol phospholipase C, delta: 130630477, 130648980; phosphatidylinositol phospholipase C, beta: 130640865.
myo-Inositol 4-phosphate => myo-Inositol. myo-Inositol 4-phosphate + H2O <=> myo-Inositol + Orthophosphate (R01186, EC 3.1.3.25). Catalysed by myo-inositol-1(or 4)-monophosphatase: 130614382.
D-myo-Inositol 1,4,5-trisphosphate => 1D-myo-Inositol 1,3,4,5-tetrakisphosphate. ATP + D-myo-Inositol 1,4,5-trisphosphate <=> ADP + 1D-myo-Inositol 1,3,4,5-tetrakisphosphate (R03433, EC 2.7.1.127). Catalysed by 1D-myo-inositol-triphosphate 3-kinase: 130657816.
1D-myo-Inositol 1,3,4-trisphosphate => 1D-myo-Inositol 1,3,4,6-tetrakisphosphate. ATP + 1D-myo-Inositol 1,3,4-trisphosphate <=> ADP + 1D-myo-Inositol 1,3,4,6-tetrakisphosphate (R03429, EC 2.7.1.159). Catalysed by inositol-1,3,4-trisphosphate 5/6-kinase / inositol-tetrakisphosphate 1-kinase: 130648535, 130648903, 130649034.
1D-myo-Inositol 1,3,4,6-tetrakisphosphate => 1D-myo-Inositol 1,3,4,5,6-pentakisphosphate. ATP + 1D-myo-Inositol 1,3,4,6-tetrakisphosphate <=> ADP + 1D-myo-Inositol 1,3,4,5,6-pentakisphosphate (R03478, EC 2.7.1.140). Catalysed by inositol-polyphosphate multikinase: 130647850.
1D-myo-Inositol 1,3,4,5,6-pentakisphosphate => Phytic acid. Phytic acid + ADP <=> 1D-myo-Inositol 1,3,4,5,6-pentakisphosphate + ATP (R05202, EC 2.7.1.158). Catalysed by inositol-pentakisphosphate 2-kinase: 130656965.
Phytic acid => 1-Diphosinositol pentakisphosphate. ATP + Phytic acid <=> ADP + 1-Diphosinositol pentakisphosphate (R05799, EC 2.7.4.24). Catalysed by inositol-hexakisphosphate/diphosphoinositol-pentakisphosphate 1-kinase: 130645628, 130656239.
1-Diphosinositol pentakisphosphate => 1D-myo-Inositol 1,5-bis(diphosphate) 2,3,4,6-tetrakisphosphate. ATP + 1-Diphosinositol pentakisphosphate <=> ADP + 1D-myo-Inositol 1,5-bis(diphosphate) 2,3,4,6-tetrakisphosphate (R10548, EC 2.7.4.21). Catalysed by inositol-hexakisphosphate 5-kinase: 130645175.
Phytic acid => 5-PP-InsP5. ATP + Phytic acid <=> ADP + 5-PP-InsP5 (R09087, EC 2.7.4.21). Catalysed by inositol-hexakisphosphate 5-kinase: 130645175.
5-PP-InsP5 => 1D-myo-Inositol 1,5-bis(diphosphate) 2,3,4,6-tetrakisphosphate. ATP + 5-PP-InsP5 <=> ADP + 1D-myo-Inositol 1,5-bis(diphosphate) 2,3,4,6-tetrakisphosphate (R08964, EC 2.7.4.24). Catalysed by inositol-hexakisphosphate/diphosphoinositol-pentakisphosphate 1-kinase: 130645628, 130656239.
1D-myo-Inositol 1,3,4-trisphosphate => D-myo-Inositol 1,3-bisphosphate. 1D-myo-Inositol 1,3,4-trisphosphate + H2O <=> D-myo-Inositol 1,3-bisphosphate + Orthophosphate (R10950, EC 3.1.3.66). Catalysed by inositol polyphosphate-4-phosphatase: 130655165.
D-myo-Inositol 1,3-bisphosphate => Inositol 1-phosphate. D-myo-Inositol 1,3-bisphosphate + H2O <=> Inositol 1-phosphate + Orthophosphate (R03330, EC 3.1.3.64). Catalysed by myotubularin: 130657734.
1D-myo-Inositol 1,3,4,5-tetrakisphosphate => 1D-myo-Inositol 1,3,4,5,6-pentakisphosphate. ATP + 1D-myo-Inositol 1,3,4,5-tetrakisphosphate <=> ADP + 1D-myo-Inositol 1,3,4,5,6-pentakisphosphate (R10953, EC 2.7.1.151). Catalysed by inositol-polyphosphate multikinase: 130647850.
D-myo-Inositol 1,4,5-trisphosphate => 1D-myo-Inositol 1,4,5,6-tetrakisphosphate. ATP + D-myo-Inositol 1,4,5-trisphosphate <=> ADP + 1D-myo-Inositol 1,4,5,6-tetrakisphosphate (R05800, EC 2.7.1.151). Catalysed by inositol-polyphosphate multikinase: 130647850.
1D-myo-Inositol 1,4,5,6-tetrakisphosphate => 1D-myo-Inositol 1,3,4,5,6-pentakisphosphate. ATP + 1D-myo-Inositol 1,4,5,6-tetrakisphosphate <=> ADP + 1D-myo-Inositol 1,3,4,5,6-pentakisphosphate (R05801, EC 2.7.1.151). Catalysed by inositol-polyphosphate multikinase: 130647850.
1-Phosphatidyl-D-myo-inositol 4,5-bisphosphate => 1-Phosphatidyl-1D-myo-inositol 4-phosphate. 1-Phosphatidyl-D-myo-inositol 4,5-bisphosphate + H2O <=> 1-Phosphatidyl-1D-myo-inositol 4-phosphate + Orthophosphate (R04404, EC 3.1.3.36). Catalysed by inositol polyphosphate 5-phosphatase INPP5B/F: 130644230, 130646227; inositol polyphosphate 5-phosphatase INPP5E: 130612296; synaptojanin: 130629258.
1-Phosphatidyl-1D-myo-inositol 4-phosphate => 1-Phosphatidyl-1D-myo-inositol 3,4-bisphosphate. ATP + 1-Phosphatidyl-1D-myo-inositol 4-phosphate <=> ADP + 1-Phosphatidyl-1D-myo-inositol 3,4-bisphosphate (R05795, EC 2.7.1.154). Catalysed by phosphatidylinositol-4-phosphate 3-kinase: 130613988; phosphoinositide-3-kinase regulatory subunit alpha/beta/delta: 130630392.
1-Phosphatidyl-1D-myo-inositol 3,4-bisphosphate => 1-Phosphatidyl-1D-myo-inositol 3-phosphate. D-myo-Inositol 3,4-bisphosphate + H2O <=> 1D-myo-Inositol 3-phosphate + Orthophosphate (R04372, EC 3.1.3.66). Catalysed by inositol polyphosphate-4-phosphatase: 130655165.
1-Phosphatidyl-1D-myo-inositol 3-phosphate => 1-Phosphatidyl-D-myo-inositol. 1-Phosphatidyl-1D-myo-inositol 3-phosphate + H2O <=> 1-Phosphatidyl-D-myo-inositol + Orthophosphate (R03363, EC 3.1.3.64, 3.1.3.67). Catalysed by myotubularin: 130657734; phosphatidylinositol-3,4,5-trisphosphate 3-phosphatase and dual-specificity protein phosphatase PTEN: 130628733.
1-Phosphatidyl-D-myo-inositol => 1-Phosphatidyl-1D-myo-inositol 3-phosphate. ATP + 1-Phosphatidyl-D-myo-inositol <=> ADP + 1-Phosphatidyl-1D-myo-inositol 3-phosphate (R03362, EC 2.7.1.137, 2.7.1.154). Catalysed by phosphatidylinositol 3-kinase: 130640511, 130643445; phosphatidylinositol-4-phosphate 3-kinase: 130613988; phosphoinositide-3-kinase regulatory subunit alpha/beta/delta: 130630392.
1-Phosphatidyl-1D-myo-inositol 3,5-bisphosphate => 1-Phosphatidyl-1D-myo-inositol 5-phosphate. 1-Phosphatidyl-1D-myo-inositol 3,5-bisphosphate + H2O <=> 1-Phosphatidyl-1D-myo-inositol 5-phosphate + Orthophosphate (R10928, EC 3.1.3.95). Catalysed by myotubularin: 130657734; myotubularin-related protein 1/2: 130656056, 130662278; myotubularin-related protein 3/4: 130622874; myotubularin-related protein 6/7/8: 130655588; myotubularin-related protein 14: 130625335.
1-Phosphatidyl-1D-myo-inositol 5-phosphate => 1-Phosphatidyl-D-myo-inositol 4,5-bisphosphate. ATP + 1-Phosphatidyl-1D-myo-inositol 5-phosphate <=> ADP + 1-Phosphatidyl-D-myo-inositol 4,5-bisphosphate (R05803, EC 2.7.1.149). Catalysed by 1-phosphatidylinositol-5-phosphate 4-kinase: 130622392.
1-Phosphatidyl-D-myo-inositol 4,5-bisphosphate => Phosphatidylinositol-3,4,5-trisphosphate. ATP + 1-Phosphatidyl-D-myo-inositol 4,5-bisphosphate <=> ADP + Phosphatidylinositol-3,4,5-trisphosphate (R04545, EC 2.7.1.153). Catalysed by phosphatidylinositol-4,5-bisphosphate 3-kinase catalytic subunit alpha/beta/delta: 130622155, 130636519; phosphoinositide-3-kinase regulatory subunit alpha/beta/delta: 130630392.
Phosphatidylinositol-3,4,5-trisphosphate => 1-Phosphatidyl-D-myo-inositol 4,5-bisphosphate. Phosphatidylinositol-3,4,5-trisphosphate + H2O <=> 1-Phosphatidyl-D-myo-inositol 4,5-bisphosphate + Orthophosphate (R04513, EC 3.1.3.67). Catalysed by phosphatidylinositol-3,4,5-trisphosphate 3-phosphatase and dual-specificity protein phosphatase PTEN: 130628733.
1-Phosphatidyl-D-myo-inositol 4,5-bisphosphate => 1-Phosphatidyl-1D-myo-inositol 5-phosphate. 1-Phosphatidyl-D-myo-inositol 4,5-bisphosphate + H2O <=> 1-Phosphatidyl-1D-myo-inositol 5-phosphate + Orthophosphate (R08981, EC 3.1.3.78). Catalysed by phosphatidylinositol-4,5-bisphosphate 4-phosphatase: 130614016.
Phosphatidylinositol-3,4,5-trisphosphate => 1-Phosphatidyl-1D-myo-inositol 3,4-bisphosphate. Phosphatidylinositol-3,4,5-trisphosphate + H2O <=> 1-Phosphatidyl-1D-myo-inositol 3,4-bisphosphate + Orthophosphate (R09827, EC 3.1.3.36, 3.1.3.86). Catalysed by inositol polyphosphate 5-phosphatase INPP5B/F: 130644230, 130646227; phosphatidylinositol-3,4,5-trisphosphate 5-phosphatase 2: 130635538, 130635560; inositol polyphosphate 5-phosphatase INPP5E: 130612296; synaptojanin: 130629258.
1-Phosphatidyl-1D-myo-inositol 3,4-bisphosphate => 1-Phosphatidyl-1D-myo-inositol 4-phosphate. 1-Phosphatidyl-1D-myo-inositol 3,4-bisphosphate + H2O <=> 1-Phosphatidyl-1D-myo-inositol 4-phosphate + Orthophosphate (R06875, EC 3.1.3.64). Catalysed by myotubularin: 130657734.
1-Phosphatidyl-1D-myo-inositol 4-phosphate => 1,2-Diacyl-sn-glycerol + 1D-myo-Inositol 1,4-bisphosphate. 1-Phosphatidyl-1D-myo-inositol 4-phosphate + H2O <=> 1D-myo-Inositol 1,4-bisphosphate + 1,2-Diacyl-sn-glycerol (R10952, EC 3.1.4.11). Catalysed by phosphatidylinositol phospholipase C, gamma-1: 130614374; phosphatidylinositol phospholipase C, delta: 130630477, 130648980; phosphatidylinositol phospholipase C, beta: 130640865.
1-Phosphatidyl-1D-myo-inositol 4-phosphate => 1-Phosphatidyl-D-myo-inositol. 1-Phosphatidyl-1D-myo-inositol 4-phosphate + H2O <=> 1-Phosphatidyl-D-myo-inositol + Orthophosphate (R11680, EC 3.1.3.-). Catalysed by phosphatidylinositol 4-phosphatase: 130613730; phosphatidylinositol 4-phosphatase: 130644557.

## Other genes on the map
130612260: neo-calmodulin-like [K02183]
130621237: calmodulin-alpha-like [K02183]
130621455: calmodulin-2-like [K02183]
130621600: calmodulin-beta-like [K02183]
130622188: calmodulin-alpha-like [K02183]
130622583: calmodulin-beta-like [K02183]
130622736: calmodulin-1-like [K02183]
130623002: calmodulin-like isoform X1 [K02183]
130624056: uncharacterized protein LOC130624056 isoform X1 [K02183]
130628764: uncharacterized protein LOC130628764 [K02183]
130628991: uncharacterized protein LOC130628991 [K02183]
130629242: uncharacterized protein LOC130629242 [K02183]
130640705: calmodulin-A-like [K02183]
130640754: calmodulin-A-like [K02183]
130640888: calmodulin-2-like [K02183]
130640922: uncharacterized protein LOC130640922 [K02183]
130640934: uncharacterized protein LOC130640934 [K02183]
130641130: calmodulin-A-like [K02183]
130642103: calmodulin-A-like [K02183]
130645528: uncharacterized protein LOC130645528 [K02183]
130655913: neo-calmodulin-like isoform X1 [K02183]
130656452: uncharacterized protein LOC130656452 [K02183]
130656902: calmodulin-like [K02183]
130657172: uncharacterized protein LOC130657172 isoform X1 [K02183]
130657419: neo-calmodulin-like [K02183]
130648388: calcium-dependent protein kinase C-like isoform X1 [K02677; EC 2.7.11.13]
130655305: inositol 1,4,5-trisphosphate receptor type 1-like [K04958]
130653705: inositol monophosphatase 3-like [K15759; EC 3.1.3.7]

This pathway is Phosphatidylinositol signaling system - Hydractinia symbiolongicarpus.
KEGG pathway hsy04070
Class: Environmental Information Processing > Signal transduction
